A KEGG organism pathway
Organism: Meiothermus ruber DSM 1279 (Prokaryotes > Bacteria > Deinococcota > Meiothermus)
Genes are placed on KEGG's reference pathway by orthology. The organism may not use every step.

## Reactions
- UDP-N-acetyl-alpha-D-glucosamine => UDP-N-acetyl-3-(1-carboxyvinyl)-D-glucosamine. Phosphoenolpyruvate + UDP-N-acetyl-alpha-D-glucosamine <=> UDP-N-acetyl-3-(1-carboxyvinyl)-D-glucosamine + Orthophosphate (R00660, EC 2.5.1.7). Catalysed by UDP-N-acetylglucosamine 1-carboxyvinyltransferase: Mrub_1304.
- UDP-N-acetyl-3-(1-carboxyvinyl)-D-glucosamine => UDP-N-acetylmuramate. UDP-N-acetylmuramate + NAD+ <=> UDP-N-acetyl-3-(1-carboxyvinyl)-D-glucosamine + NADH + H+ (R03191, EC 1.3.1.98). Catalysed by UDP-N-acetylmuramate dehydrogenase: Mrub_2007.
- UDP-N-acetylmuramate => UDP-N-acetylmuramoyl-L-alanine. ATP + UDP-N-acetylmuramate + L-Alanine <=> ADP + Orthophosphate + UDP-N-acetylmuramoyl-L-alanine (R03193, EC 6.3.2.8). Catalysed by UDP-N-acetylmuramate--alanine ligase: Mrub_2006.
- UDP-N-acetylmuramoyl-L-alanine => UDP-N-acetylmuramoyl-L-alanyl-D-glutamate. ATP + UDP-N-acetylmuramoyl-L-alanine + D-Glutamate <=> ADP + Orthophosphate + UDP-N-acetylmuramoyl-L-alanyl-D-glutamate (R02783, EC 6.3.2.9). Catalysed by UDP-N-acetylmuramoylalanine--D-glutamate ligase: Mrub_2003.
- UDP-N-acetylmuramoyl-L-alanyl-gamma-D-glutamyl-L-lysine + D-Alanyl-D-alanine => UDPMurNAc(oyl-L-Ala-D-gamma-Glu-L-Lys-D-Ala-D-Ala). ATP + UDP-N-acetylmuramoyl-L-alanyl-gamma-D-glutamyl-L-lysine + D-Alanyl-D-alanine <=> ADP + Orthophosphate + UDPMurNAc(oyl-L-Ala-D-gamma-Glu-L-Lys-D-Ala-D-Ala) (R04573, EC 6.3.2.10). Catalysed by UDP-N-acetylmuramoyl-tripeptide--D-alanyl-D-alanine ligase: Mrub_2000.
- UDPMurNAc(oyl-L-Ala-D-gamma-Glu-L-Lys-D-Ala-D-Ala) + di-trans,poly-cis-Undecaprenyl phosphate => MurAc(oyl-L-Ala-D-gamma-Glu-L-Lys-D-Ala-D-Ala)-diphospho-undecaprenol. UDPMurNAc(oyl-L-Ala-D-gamma-Glu-L-Lys-D-Ala-D-Ala) + di-trans,poly-cis-Undecaprenyl phosphate <=> UMP + MurAc(oyl-L-Ala-D-gamma-Glu-L-Lys-D-Ala-D-Ala)-diphospho-undecaprenol (R05629, EC 2.7.8.13). Catalysed by phospho-N-acetylmuramoyl-pentapeptide-transferase: Mrub_2002.
- MurAc(oyl-L-Ala-D-gamma-Glu-L-Lys-D-Ala-D-Ala)-diphospho-undecaprenol => Undecaprenyl-diphospho-N-acetylmuramoyl-(N-acetylglucosamine)-L-alanyl-gamma-D-glutamyl-L-lysyl-D-alanyl-D-alanine. MurAc(oyl-L-Ala-D-gamma-Glu-L-Lys-D-Ala-D-Ala)-diphospho-undecaprenol + UDP-N-acetyl-alpha-D-glucosamine <=> Undecaprenyl-diphospho-N-acetylmuramoyl-(N-acetylglucosamine)-L-alanyl-gamma-D-glutamyl-L-lysyl-D-alanyl-D-alanine + UDP (R05662, EC 2.4.1.227). Catalysed by UDP-N-acetylglucosamine--N-acetylmuramyl-(pentapeptide) pyrophosphoryl-undecaprenol N-acetylglucosamine transferase: Mrub_2005.
- UDP-N-acetylmuramoyl-L-alanyl-D-glutamate => UDP-N-acetylmuramoyl-L-alanyl-gamma-D-glutamyl-meso-2,6-diaminopimelate. ATP + UDP-N-acetylmuramoyl-L-alanyl-D-glutamate + meso-2,6-Diaminoheptanedioate <=> ADP + Orthophosphate + UDP-N-acetylmuramoyl-L-alanyl-gamma-D-glutamyl-meso-2,6-diaminopimelate (R02788, EC 6.3.2.13). Catalysed by UDP-N-acetylmuramoyl-L-alanyl-D-glutamate--2,6-diaminopimelate ligase: Mrub_2503.
- UDP-N-acetylmuramoyl-L-alanyl-gamma-D-glutamyl-meso-2,6-diaminopimelate + D-Alanyl-D-alanine => UDP-N-acetylmuramoyl-L-alanyl-D-glutamyl-6-carboxy-L-lysyl-D-alanyl-D-alanine. ATP + UDP-N-acetylmuramoyl-L-alanyl-gamma-D-glutamyl-meso-2,6-diaminopimelate + D-Alanyl-D-alanine <=> ADP + Orthophosphate + UDP-N-acetylmuramoyl-L-alanyl-D-glutamyl-6-carboxy-L-lysyl-D-alanyl-D-alanine (R04617, EC 6.3.2.10). Catalysed by UDP-N-acetylmuramoyl-tripeptide--D-alanyl-D-alanine ligase: Mrub_2000.
- UDP-N-acetylmuramoyl-L-alanyl-D-glutamyl-6-carboxy-L-lysyl-D-alanyl-D-alanine + di-trans,poly-cis-Undecaprenyl phosphate => Undecaprenyl-diphospho-N-acetylmuramoyl-L-alanyl-D-glutamyl-meso-2,6-diaminopimeloyl-D-alanyl-D-alanine. UDP-N-acetylmuramoyl-L-alanyl-D-glutamyl-6-carboxy-L-lysyl-D-alanyl-D-alanine + di-trans,poly-cis-Undecaprenyl phosphate <=> UMP + Undecaprenyl-diphospho-N-acetylmuramoyl-L-alanyl-D-glutamyl-meso-2,6-diaminopimeloyl-D-alanyl-D-alanine (R05630, EC 2.7.8.13). Catalysed by phospho-N-acetylmuramoyl-pentapeptide-transferase: Mrub_2002.
- Undecaprenyl-diphospho-N-acetylmuramoyl-L-alanyl-D-glutamyl-meso-2,6-diaminopimeloyl-D-alanyl-D-alanine => Undecaprenyl-diphospho-N-acetylmuramoyl-(N-acetylglucosamine)-L-alanyl-D-glutamyl-meso-2,6-diaminopimeloyl-D-alanyl-D-alanine. Undecaprenyl-diphospho-N-acetylmuramoyl-L-alanyl-D-glutamyl-meso-2,6-diaminopimeloyl-D-alanyl-D-alanine + UDP-N-acetyl-alpha-D-glucosamine <=> Undecaprenyl-diphospho-N-acetylmuramoyl-(N-acetylglucosamine)-L-alanyl-D-glutamyl-meso-2,6-diaminopimeloyl-D-alanyl-D-alanine + UDP (R05032, EC 2.4.1.227). Catalysed by UDP-N-acetylglucosamine--N-acetylmuramyl-(pentapeptide) pyrophosphoryl-undecaprenol N-acetylglucosamine transferase: Mrub_2005.
- UDP-N-acetyl-3-(1-carboxyvinyl)-D-glucosamine => UDP-N-acetylmuramate. UDP-N-acetylmuramate + NADP+ <=> UDP-N-acetyl-3-(1-carboxyvinyl)-D-glucosamine + NADPH + H+ (R03192, EC 1.3.1.98). Catalysed by UDP-N-acetylmuramate dehydrogenase: Mrub_2007.
- D-Alanine <=> D-Alanyl-D-alanine. ATP + 2 D-Alanine <=> ADP + Orthophosphate + D-Alanyl-D-alanine (R01150, EC 6.3.2.4). Catalysed by D-alanine-D-alanine ligase: Mrub_0337.
- di-trans,poly-cis-Undecaprenyl diphosphate => di-trans,poly-cis-Undecaprenyl phosphate. di-trans,poly-cis-Undecaprenyl diphosphate + H2O <=> di-trans,poly-cis-Undecaprenyl phosphate + Orthophosphate (R05627, EC 3.6.1.27). Catalysed by undecaprenyl-diphosphatase: Mrub_0452.

## Other genes on the map
- Mrub_1162: Peptidoglycan glycosyltransferase [K05515; EC 3.4.16.4]
- Mrub_1999: Peptidoglycan glycosyltransferase [K03587; EC 3.4.16.4]

This pathway is Peptidoglycan biosynthesis - Meiothermus ruber DSM 1279.
KEGG pathway mrb00550
Class: Metabolism > Glycan biosynthesis and metabolism

Peptidoglycan is a macromolecule made of long aminosugar strands cross-linked by short peptides. It forms the cell wall in bacteria surrounding the cytoplasmic membrane. The glycan strands are typically comprised of repeating N-acetylglucosamine (GlcNAc) and N-acetylmuramic acid (MurNAc) disaccharides. Each MurNAc is linked to a peptide of three to five amino acid residues. Disaccharide subunits are first assembled on the cytoplasmic side of the bacterial membrane on a polyisoprenoid anchor (lipid I and II). Polymerization of disaccharide subunits by transglycosylases and cross-linking of glycan strands by transpeptidases occur on the other side of the membrane. Bacterial cell wall biosynthesis inhibitors form a major class of antibiotics.
